One subsystem of EMBL GEMs Spirochaeta thermophila DSM 6578, a genome-scale metabolic model of Spirochaeta thermophila DSM 6578: 22 reactions and 17 genes.
The model file names no subsystems; reactions are grouped by the subsystem or pathway that their identifiers have in BiGG, VMH, KEGG or MetaCyc, so a group may be only a fragment of its pathway.

reaction | equation | compartment | EC | gene rule | PMID
4-aminobutyrate transaminase | 4-Aminobutanoate + 2-Oxoglutarate => L-Glutamate + Succinic semialdehyde | cytosol | 2.6.1.19 | WP_014625261.1 | -
N-acetylglutamate synthase | Acetyl-CoA + L-Glutamate => N-Acetyl-L-glutamate + CoA + H+ | cytosol | 2.3.1.1 | WP_014625331.1 or WP_014625390.1 | -
Acetylglutamate kinase | N-Acetyl-L-glutamate + ATP => N-Acetyl-L-glutamyl 5-phosphate + ADP | cytosol | 2.7.2.8 | WP_014625629.1 | -
N-acetyl-g-glutamyl-phosphate reductase | N-Acetyl-L-glutamate 5-semialdehyde + NADP+ + Phosphate <=> N-Acetyl-L-glutamyl 5-phosphate + H+ + NADPH | cytosol | 1.2.1.38 | WP_014625628.1 | -
Acetylornithine transaminase | N2-Acetyl-L-ornithine + 2-Oxoglutarate <=> N-Acetyl-L-glutamate 5-semialdehyde + L-Glutamate | cytosol | 2.6.1.11 | WP_014625630.1 | -
N-acetylornithine deacetylase | N-Acetyl-L-glutamate 5-semialdehyde + H2O => Acetate + L-Glutamate 5-semialdehyde | cytosol | - | - | -
L-glutamate 5-semialdehyde dehydratase (spontaneous) | L-Glutamate 5-semialdehyde => 1-Pyrroline-5-carboxylate + H+ + H2O | cytosol | - | none (spontaneous) | -
Pyrroline-5-carboxylate reductase | 1-Pyrroline-5-carboxylate + 2 H+ + NADPH => NADP+ + L-Proline | cytosol | 1.5.1.2 | WP_014625566.1 | -
Pyrroline-5-carboxylate reductase(nadh) | 1-Pyrroline-5-carboxylate + 2 H+ + NADH => NAD+ + L-Proline | cytosol | 1.5.99.8 | WP_014625566.1 | -
Glutamate 5-kinase | ATP + L-Glutamate => ADP + L-Glutamate 5-phosphate | cytosol | 2.7.2.11 | WP_041624370.1 | -
Glutamate-5-semialdehyde dehydrogenase | L-Glutamate 5-phosphate + H+ + NADPH => L-Glutamate 5-semialdehyde + NADP+ + Phosphate | cytosol | 1.2.1.41 | WP_014625604.1 | -
Glutamate 5 semialdehyde dehydrogenase | L-Glutamate 5-phosphate + H+ + NADH => L-Glutamate 5-semialdehyde + NAD+ + Phosphate | cytosol | 1.2.1.41 | WP_014625604.1 | -
Gamma-hydroxybutyrate dehydrogenase (NADH) | H+ + NADH + Succinic semialdehyde <=> Gamma-hydroxybutyrate + NAD+ | cytosol | 1.1.1.61 | - | -
Succinate-semialdehyde dehydrogenase (NAD) | H2O + NAD+ + Succinic semialdehyde => 2 H+ + NADH + Succinate | cytosol | 1.2.1.24 | WP_014625138.1 | -
Succinate-semialdehyde dehydrogenase (NADP) | H2O + NADP+ + Succinic semialdehyde => 2 H+ + NADPH + Succinate | cytosol | 1.2.1.79 | WP_014625138.1 | -
Carbamoyl-phosphate synthase (glutamine-hydrolysing) | 2 ATP + L-Glutamine + H2O + Bicarbonate => 2 ADP + Carbamoyl phosphate + L-Glutamate + 2 H+ + Phosphate | cytosol | 6.3.5.5 | WP_014625019.1 or WP_014625020.1 or (WP_014625019.1 and WP_014625020.1) | -
Ornithine carbamoyltransferase | Carbamoyl phosphate + Ornithine <=> L-Citrulline + H+ + Phosphate | cytosol | 2.1.3.3 | WP_014624267.1 | -
Argininosuccinate synthase | L-Aspartate + ATP + L-Citrulline => AMP + N(omega)-(L-Arginino)succinate + H+ + Diphosphate | cytosol | 6.3.4.5 | WP_014625631.1 | -
Argininosuccinate lyase | N(omega)-(L-Arginino)succinate <=> L-Arginine + Fumarate | cytosol | 4.3.2.1 | WP_014624472.1 | -
Arginine decarboxylase | L-Arginine + H+ => Agmatine + CO2 | cytosol | 4.1.1.19 | WP_014624245.1 | -
Agmatinase | Agmatine + H2O => Putrescine + Urea | cytosol | 3.5.3.11 | WP_014623970.1 | -
Ornithine transaminase | 2-Oxoglutarate + Ornithine => L-Glutamate + L-Glutamate 5-semialdehyde | cytosol | 2.6.1.13 | WP_014625630.1 | -

Genes: WP_014625261.1, WP_014625629.1, WP_014625331.1, WP_014625390.1, WP_014625630.1, WP_014623970.1, WP_014625628.1, WP_014624245.1, WP_014624472.1, WP_014625631.1, WP_014625019.1, WP_014625020.1, WP_014625604.1, WP_041624370.1, WP_014624267.1, WP_014625566.1, WP_014625138.1

Subsystem: Arginine and proline metabolism